Organism: Musa acuminata
Source: MapMan bin assignment (PLAZA 5.0)

Genes assigned to this bin (25):
Ma04_g24290, Ma06_g32780, Ma03_g26490, Ma08_g11330, Ma04_g37910, Ma07_g07800, Ma02_g14680, Ma08_g04280, Ma03_g32010, Ma05_g25970, Ma08_g04630, Ma11_g16020, Ma03_g26860, Ma05_g08630, Ma06_g26320, Ma07_g01350, Ma04_g03060, Ma01_g20890, Ma04_g01350, Ma11_g03620, Ma08_g27340, Ma03_g15930, Ma07_g07140, Ma04_g29290, Ma01_g17910

MapMan bin: RNA biosynthesis > transcriptional regulation > C2C2 transcription factor superfamily > transcription factor (YABBY)
Identifier: 15.5.1.4
Parent bin: RNA biosynthesis > transcriptional regulation > C2C2 transcription factor superfamily
